Organism: Geovibrio thiophilus. Proteins placed by automatic annotation (unreviewed entries).

Member: tRNA-guanosine(34) preQ1 transglycosylase (EC 2.4.2.29). Genes: tgt (EP073_13205, A0A410K1L0)
  7-aminomethyl-7-carbaguanine + guanosine(34) in tRNA = 7-aminomethyl-7-carbaguanosine(34) in tRNA + guanine [RHEA:24104]
Member: S-adenosylmethionine:tRNA ribosyltransferase-isomerase (EC 2.4.99.17). Genes: queA (EP073_13200, A0A410K1Z6)
  7-aminomethyl-7-carbaguanosine(34) in tRNA + S-adenosyl-L-methionine = epoxyqueuosine(34) in tRNA + adenine + L-methionine + 2 H(+) [RHEA:32155]
Member: epoxyqueuosine reductase (EC 1.17.99.6). Genes: queH (EP073_05335, A0A3R5YYW0)
  epoxyqueuosine(34) in tRNA + AH2 = queuosine(34) in tRNA + A + H2O [RHEA:32159]

Pathway: tRNA-queuosine biosynthesis (trna modification) in Geovibrio thiophilus.
